Histidine metabolism - Methanoculleus submarinus
KEGG pathway msum00340
Organism: Methanoculleus submarinus (Prokaryotes > Archaea > Methanobacteriota > Methanoculleus)
The steps and any description are KEGG's general ones. This genome's genes are matched to them by orthology.
Class: Metabolism > Amino acid metabolism

Histidine biosynthesis, PRPP => histidine (module M00026, partly present):
Step 1: 5-Phospho-alpha-D-ribose 1-diphosphate <=> 1-(5-Phospho-D-ribosyl)-ATP. 1-(5-Phospho-D-ribosyl)-ATP + Diphosphate <=> ATP + 5-Phospho-alpha-D-ribose 1-diphosphate (R01071, EC 2.4.2.17). Catalysed by ATP phosphoribosyltransferase: hisG (OH143_06120), hisG (OH143_10900).
Step 2: 1-(5-Phospho-D-ribosyl)-ATP => Phosphoribosyl-AMP. 1-(5-Phospho-D-ribosyl)-ATP + H2O <=> Phosphoribosyl-AMP + Diphosphate (R04035, EC 3.6.1.31). Catalysed by phosphoribosyl-ATP pyrophosphohydrolase: hisE (OH143_03110).
Step 3: Phosphoribosyl-AMP => 5-(5-Phospho-D-ribosylaminoformimino)-1-(5-phosphoribosyl)-imidazole-4-carboxamide. Phosphoribosyl-AMP + H2O <=> 5-(5-Phospho-D-ribosylaminoformimino)-1-(5-phosphoribosyl)-imidazole-4-carboxamide (R04037, EC 3.5.4.19). Catalysed by phosphoribosyl-AMP cyclohydrolase: hisI (OH143_04285).
Step 4: 5-(5-Phospho-D-ribosylaminoformimino)-1-(5-phosphoribosyl)-imidazole-4-carboxamide <=> N-(5'-Phospho-D-1'-ribulosylformimino)-5-amino-1-(5''-phospho-D-ribosyl)-4-imidazolecarboxamide (R04640, EC 5.3.1.16). Catalysed by phosphoribosylformimino-5-aminoimidazole carboxamide ribotide isomerase: OH143_02070, hisA (OH143_10895).
Step 5: N-(5'-Phospho-D-1'-ribulosylformimino)-5-amino-1-(5''-phospho-D-ribosyl)-4-imidazolecarboxamide => D-erythro-1-(Imidazol-4-yl)glycerol 3-phosphate. N-(5'-Phospho-D-1'-ribulosylformimino)-5-amino-1-(5''-phospho-D-ribosyl)-4-imidazolecarboxamide + L-Glutamine <=> D-erythro-1-(Imidazol-4-yl)glycerol 3-phosphate + 1-(5'-Phosphoribosyl)-5-amino-4-imidazolecarboxamide + L-Glutamate (R04558, EC 4.3.2.10). Catalysed by imidazole glycerol-phosphate synthase subunit HisF: hisF (OH143_09945); imidazole glycerol-phosphate synthase subunit HisH: hisH (OH143_12500).
Step 6: D-erythro-1-(Imidazol-4-yl)glycerol 3-phosphate => 3-(Imidazol-4-yl)-2-oxopropyl phosphate. D-erythro-1-(Imidazol-4-yl)glycerol 3-phosphate <=> 3-(Imidazol-4-yl)-2-oxopropyl phosphate + H2O (R03457, EC 4.2.1.19). Catalysed by imidazoleglycerol-phosphate dehydratase: hisB (OH143_10890).
Step 7: 3-(Imidazol-4-yl)-2-oxopropyl phosphate <=> L-Histidinol phosphate. L-Histidinol phosphate + 2-Oxoglutarate <=> 3-(Imidazol-4-yl)-2-oxopropyl phosphate + L-Glutamate (R03243, EC 2.6.1.9). Catalysed by histidinol-phosphate aminotransferase: hisC (OH143_03765).
Step 8: L-Histidinol phosphate => L-Histidinol. Reaction R03013. No gene is listed for this step.
Step 9: L-Histidinol => L-Histidinal. L-Histidinol + NAD+ <=> L-Histidinal + NADH + H+ (R03012, EC 1.1.1.23). Catalysed by histidinol dehydrogenase: hisD (OH143_03630).
Step 10: L-Histidinal => L-Histidine. L-Histidinal + H2O + NAD+ <=> L-Histidine + NADH + H+ (R01163, EC 1.1.1.23). Catalysed by histidinol dehydrogenase: hisD.
